1,6-anhydro-N-acetylmuramate degradation in Fontimonas thermophila

Class: Amino-sugar metabolism. Proteins placed by automatic annotation (unreviewed entries).

Member: anhydro-N-acetylmuramic acid kinase (EC 2.7.1.170). Genes: anmK (SAMN04488120_106123, A0A1I2JAN4)
  1,6-anhydro-N-acetyl-beta-muramate + ATP + H2O = N-acetyl-D-muramate 6-phosphate + ADP + H(+) [RHEA:24952]
